7-cyano-7-deazaguanine biosynthesis in Kriegella aquimaris

Class: Purine metabolism. Proteins placed by automatic annotation (unreviewed entries).

Member: 6-carboxytetrahydropterin synthase (EC 4.1.2.50). Genes: SAMN04488514_102120 (A0A1G9LMU3), SAMN04488514_115125 (A0A1G9WIH7)
  7,8-dihydroneopterin 3'-triphosphate + H2O = 6-carboxy-5,6,7,8-tetrahydropterin + triphosphate + acetaldehyde + 2 H(+) [RHEA:27966]
Member: 7-carboxy-7-deazaguanine synthase (EC 4.3.99.3). Genes: queE (SAMN04488514_114130, A0A1G9W228)
  6-carboxy-5,6,7,8-tetrahydropterin + H(+) = 7-carboxy-7-carbaguanine + NH4(+) [RHEA:27974]
